Organism: Triticum turgidum
Source: MapMan bin assignment (PLAZA 5.0)

Genes assigned to this bin (1):
- TRITD6Bv1G048050

MapMan bin: Vesicle trafficking > post-Golgi trafficking > clathrin coated vesicle (CCV) machinery > AP-4 vacuole cargo adaptor complex > small subunit sigma (AP4S)
Identifier: 22.3.1.5.4
Parent bin: Vesicle trafficking > post-Golgi trafficking > clathrin coated vesicle (CCV) machinery > AP-4 vacuole cargo adaptor complex
